# Phytohormone action > strigolactone > perception and signal transduction > signal modulator (SMXL)

Organism: Olea europaea
Source: MapMan bin assignment (PLAZA 5.0)

Genes assigned to this bin (15):
Oeu045038.1, Oeu052238.1, Oeu043527.1, Oeu050402.2, Oeu020575.1, Oeu005839.1, Oeu055521.1, Oeu045319.1, Oeu018825.1, Oeu045037.1, Oeu028347.1, Oeu033279.1, Oeu018826.1, Oeu054242.1, Oeu052631.1

Identifier: 11.9.2.3
Parent bin: Phytohormone action > strigolactone > perception and signal transduction
